Organism: Paracoccus tegillarcae. Proteins placed by automatic annotation (unreviewed entries).

Sub-pathway: UDP-N-acetyl-alpha-D-glucosamine from N-acetyl-alpha-D-glucosamine 1-phosphate
Step 1 of 1: UDP-N-acetylglucosamine diphosphorylase (EC 2.7.7.23); glucosamine-1-phosphate N-acetyltransferase (EC 2.3.1.157). Genes: glmU (CUV01_00895, A0A2K9ECY2)
  N-acetyl-alpha-D-glucosamine 1-phosphate + UTP + H(+) = UDP-N-acetyl-alpha-D-glucosamine + diphosphate [RHEA:13509]
  alpha-D-glucosamine 1-phosphate + acetyl-CoA = N-acetyl-alpha-D-glucosamine 1-phosphate + CoA + H(+) [RHEA:13725]

Pathway: UDP-N-acetyl-alpha-D-glucosamine biosynthesis (nucleotide-sugar biosynthesis) in Paracoccus tegillarcae.
